Organism: Erpornis zantholeuca. Proteins placed by automatic annotation (unreviewed entries).

Member: purine-nucleoside phosphorylase (EC 2.4.2.1). Genes: Pnp (ERPZAN_R10173, A0A7L2XVZ7)
  inosine + phosphate = alpha-D-ribose 1-phosphate + hypoxanthine [RHEA:27646]
  guanosine + phosphate = alpha-D-ribose 1-phosphate + guanine [RHEA:13233]
  2'-deoxyguanosine + phosphate = 2-deoxy-alpha-D-ribose 1-phosphate + guanine [RHEA:27738]
  2'-deoxyinosine + phosphate = 2-deoxy-alpha-D-ribose 1-phosphate + hypoxanthine [RHEA:27750]

Pathway: purine nucleoside salvage (purine metabolism) in Erpornis zantholeuca.
